Thiamine diphosphate biosynthesis in Longimicrobium terrae

Class: Cofactor biosynthesis. Proteins placed by automatic annotation (unreviewed entries).

Sub-pathway: 4-methyl-5-(2-phosphoethyl)-thiazole from 5-(2-hydroxyethyl)-4-methylthiazole
Step 1 of 1: hydroxyethylthiazole kinase (EC 2.7.1.50). Genes: thiM (HNQ61_000345, A0A841GUH6)
  5-(2-hydroxyethyl)-4-methylthiazole + ATP = 4-methyl-5-(2-phosphooxyethyl)-thiazole + ADP + H(+) [RHEA:24212]

Sub-pathway: thiamine phosphate from 4-amino-2-methyl-5-diphosphomethylpyrimidine and 4-methyl-5-(2-phosphoethyl)-thiazole
Step 1 of 1: thiamine phosphate synthase (EC 2.5.1.3). Genes: thiE (HNQ61_003285, A0A841H0W8)
  4-methyl-5-(2-phosphooxyethyl)-thiazole + 4-amino-2-methyl-5-(diphosphooxymethyl)pyrimidine + H(+) = thiamine phosphate + diphosphate [RHEA:22328]
  2-(2-carboxy-4-methylthiazol-5-yl)ethyl phosphate + 4-amino-2-methyl-5-(diphosphooxymethyl)pyrimidine + 2 H(+) = thiamine phosphate + CO2 + diphosphate [RHEA:47848]
  2-[(2R,5Z)-2-carboxy-4-methylthiazol-5(2H)-ylidene]ethyl phosphate + 4-amino-2-methyl-5-(diphosphooxymethyl)pyrimidine + 2 H(+) = thiamine phosphate + CO2 + diphosphate [RHEA:47844]

Sub-pathway: thiamine diphosphate from thiamine phosphate
Step 1 of 1: thiamine-phosphate kinase (EC 2.7.4.16). Genes: thiL (HNQ61_000965, A0A841GQM0)
  thiamine phosphate + ATP = thiamine diphosphate + ADP [RHEA:15913]

Not placed at a step:
Member: phosphomethylpyrimidine synthase (EC 4.1.99.17). Genes: thiC (HNQ61_002495, A0A841GYP8)
  5-amino-1-(5-phospho-beta-D-ribosyl)imidazole + S-adenosyl-L-methionine = 4-amino-2-methyl-5-(phosphooxymethyl)pyrimidine + CO + 5'-deoxyadenosine + formate + L-methionine + 3 H(+) [RHEA:24840]
Member: thiazole synthase (EC 2.8.1.10). Genes: thiG (HNQ61_002627, A0A841GYY1)
  [ThiS sulfur-carrier protein]-C-terminal-Gly-aminoethanethioate + 2-iminoacetate + 1-deoxy-D-xylulose 5-phosphate = [ThiS sulfur-carrier protein]-C-terminal Gly-Gly + 2-[(2R,5Z)-2-carboxy-4-methylthiazol-5(2H)-ylidene]ethyl phosphate + 2 H2O + H(+) [RHEA:26297]
Other members. Genes: HNQ61_002631 (A0A841GZA1)
